A KEGG organism pathway
Organism: Candidatus Bipolaricaulis sibiricus (Prokaryotes > Bacteria > Bacteria incertae sedis > Bipolaricaulis)
Genes are placed on KEGG's reference pathway by orthology. The organism may not use every step.

Reactions
* Phosphatidate => CDP-diacylglycerol. CTP + Phosphatidate <=> Diphosphate + CDP-diacylglycerol (R01799, EC 2.7.7.41). Catalysed by phosphatidate cytidylyltransferase: BIP78_0710.
* sn-Glycero-3-phosphocholine => sn-Glycerol 3-phosphate + Choline. sn-Glycero-3-phosphocholine + H2O <=> Choline + sn-Glycerol 3-phosphate (R01030, EC 3.1.4.46). Catalysed by glycerophosphoryl diester phosphodiesterase: BIP78_1458.
* 1-Acyl-sn-glycerol 3-phosphate => Phosphatidate. Phosphatidate + CoA <=> 1-Acyl-sn-glycerol 3-phosphate + Acyl-CoA (R02241, EC 2.3.1.51). Catalysed by 1-acyl-sn-glycerol-3-phosphate acyltransferase: BIP78_0612.
* 2,3-Bis-(O-geranylgeranyl)-sn-glycerol 1-phosphate => 2,3-Bis-(O-phytanyl)-sn-glycerol 1-phosphate. 2,3-Bis-(O-phytanyl)-sn-glycerol 1-phosphate + 8 NAD+ <=> 2,3-Bis-(O-geranylgeranyl)-sn-glycerol 1-phosphate + 8 NADH + 8 H+ (R10325, EC 1.3.1.101). Catalysed by digeranylgeranylglycerophospholipid reductase: BIP78_0559.
* 2,3-Bis-(O-geranylgeranyl)-sn-glycerol 1-phosphate => 2,3-Bis-(O-phytanyl)-sn-glycerol 1-phosphate. 2,3-Bis-(O-phytanyl)-sn-glycerol 1-phosphate + 8 NADP+ <=> 2,3-Bis-(O-geranylgeranyl)-sn-glycerol 1-phosphate + 8 NADPH + 8 H+ (R10326, EC 1.3.1.101). Catalysed by digeranylgeranylglycerophospholipid reductase: BIP78_0559.
* 2,3-Bis-(O-geranylgeranyl)-sn-glycerol 1-phosphate => 2,3-Bis-(O-phytanyl)-sn-glycerol 1-phosphate. 2,3-Bis-(O-phytanyl)-sn-glycerol 1-phosphate + Acceptor <=> 2,3-Bis-(O-geranylgeranyl)-sn-glycerol 1-phosphate + Reduced acceptor (R10331, EC 1.3.7.11). Catalysed by digeranylgeranylglycerophospholipid reductase: BIP78_0559.
* sn-Glycerol 3-phosphate => 1-Acyl-sn-glycerol 3-phosphate. Acyl phosphate + sn-Glycerol 3-phosphate <=> 1-Acyl-sn-glycerol 3-phosphate + Orthophosphate (R12241, EC 2.3.1.275). Catalysed by acyl phosphate:glycerol-3-phosphate acyltransferase: BIP78_0403, BIP78_1021.
* sn-Glycero-3-phosphoethanolamine => Ethanolamine + sn-Glycerol 3-phosphate. sn-Glycero-3-phosphoethanolamine + H2O <=> Ethanolamine + sn-Glycerol 3-phosphate (R01470, EC 3.1.4.46). Catalysed by glycerophosphoryl diester phosphodiesterase: BIP78_1458.
* CDP-diacylglycerol => Phosphatidylglycerophosphate. CDP-diacylglycerol + sn-Glycerol 3-phosphate <=> CMP + Phosphatidylglycerophosphate (R01801, EC 2.7.8.5). Catalysed by CDP-diacylglycerol---glycerol-3-phosphate 3-phosphatidyltransferase: BIP78_1201.
* Phosphatidylglycerophosphate => Phosphatidylglycerol. Phosphatidylglycerophosphate + H2O <=> Phosphatidylglycerol + Orthophosphate (R02029, EC 3.1.3.27). Catalysed by phosphatidylglycerophosphatase: BIP78_0528.
* CDP-diacylglycerol + Phosphatidylglycerol => Cardiolipin. Phosphatidylglycerol + CDP-diacylglycerol <=> Cardiolipin + CMP (R02030, EC 2.7.8.41). Catalysed by cardiolipin synthase (CMP-forming): BIP78_1361.

This pathway is Glycerophospholipid metabolism - Candidatus Bipolaricaulis sibiricus.
KEGG pathway bih00564
Class: Metabolism > Lipid metabolism
